Type III secretion system in Cyclonatronum proteinivorum Omega

Genome GCF_003353065.1 (Other_Bacteria); 1 of 37 orthologous groups present.

- MltE, Lytic murein transglycosylase or regulatory protein (may contain LysM/invasin domain), includes type III secretion system proteins IagB/IpgF/YsaH (COG0741): CYPRO_RS12535 (WP_114984941.1, 663 aa), CYPRO_RS13845 (WP_164682810.1, 418 aa)
Not found in this genome: FlgN (COG3418), LcrH (COG6021), LcrQ (COG6030), SctA (COG6009), SctB (COG6010), SctD (COG6011), SctE (COG5613), SctF (COG6012), SctG (COG3126), SctI (COG6013), SctJ (COG4669), SctK (COG6014), SctL (COG1317), SctN (COG1157), SctO (COG6015), SctP (COG6016), SctQ (COG1886), SctR (COG4790), SctS (COG4794), SctT (COG4791), SctU (COG4792), SctV (COG4789), SctW (COG6017), SycN (COG6023), TyeA (COG6024), YlqH (COG2257), YopE (COG6025), YopH (COG5599), YopM (COG4886), YopP (COG6026), YopR (COG6028), YopT (COG6029), YscB (COG6020), YscE (COG6019), YscG (COG6018), YscX (COG6022)
